Organism: Aurantimonas manganoxydans SI85-9A1. Proteins placed by automatic annotation (unreviewed entries).

Other members. Genes: acpP (SI859A1_01533, Q1YIE7), acpP (SI859A1_02238, Q1YMF9)

Pathway: KDO(2)-lipid A biosynthesis (glycolipid biosynthesis) in Aurantimonas manganoxydans SI85-9A1.
